# Phytohormone action > salicylic acid > conjugation and degradation

Organism: Solanum lycopersicum
Source: MapMan bin assignment (PLAZA 5.0)

Phytohormone action > salicylic acid > conjugation and degradation > UDP-dependent glycosyl transferase (1):
- LOC101247047 (UDP-glycosyltransferase 74F2)

Identifier: 11.8.3
Parent bin: Phytohormone action > salicylic acid
Child terms with annotated genes: Phytohormone action > salicylic acid > conjugation and degradation > UDP-dependent glycosyl transferase (1)
